Organism: Anthoceros agrestis
Source: MapMan bin assignment (PLAZA 5.0)

Genes assigned to this bin (1):
- AagrBONN_evm.TU.Sc2ySwM_344.2607

MapMan bin: Nucleotide metabolism > purines > ribonucleotide (RN) anabolism > formylglycinamidine RN synthase
Identifier: 6.1.1.4
Parent bin: Nucleotide metabolism > purines > ribonucleotide (RN) anabolism
